Organism: Ceratophyllum demersum
Source: MapMan bin assignment (PLAZA 5.0)

Genes assigned to this bin (5):
CDE01G0509, CDE02G0559, CDE04G0105, CDE07G1040, CDE07G1510

MapMan bin: Phytohormone action > signalling peptides > NCRP (non-cysteine-rich-peptide) category > PNP-peptide activity > PNP precursor polypeptide
Identifier: 11.10.1.12.1
Parent bin: Phytohormone action > signalling peptides > NCRP (non-cysteine-rich-peptide) category > PNP-peptide activity
